A KEGG organism pathway
Organism: Cellulomonas shaoxiangyii (Prokaryotes > Bacteria > Actinomycetota > Cellulomonas)
Genes are placed on KEGG's reference pathway by orthology. The organism may not use every step.

[Reaction sequence 1]
1) D-Glyceraldehyde 3-phosphate + Pyruvate <=> 1-Deoxy-D-xylulose 5-phosphate. Pyruvate + D-Glyceraldehyde 3-phosphate <=> 1-Deoxy-D-xylulose 5-phosphate + CO2 (R05636, EC 2.2.1.7). Catalysed by 1-deoxy-D-xylulose-5-phosphate synthase: dxs (E5225_09660).
2) 1-Deoxy-D-xylulose 5-phosphate => 2-C-Methyl-D-erythritol 4-phosphate. 2-C-Methyl-D-erythritol 4-phosphate + NADP+ <=> 1-Deoxy-D-xylulose 5-phosphate + NADPH + H+ (R05688, EC 1.1.1.267). Catalysed by 1-deoxy-D-xylulose-5-phosphate reductoisomerase: E5225_10715.
3) 2-C-Methyl-D-erythritol 4-phosphate => 4-(Cytidine 5'-diphospho)-2-C-methyl-D-erythritol. 2-C-Methyl-D-erythritol 4-phosphate + CTP <=> 4-(Cytidine 5'-diphospho)-2-C-methyl-D-erythritol + Diphosphate (R05633, EC 2.7.7.60). Catalysed by 2-C-methyl-D-erythritol 4-phosphate cytidylyltransferase: ispD (E5225_14550).
4) 4-(Cytidine 5'-diphospho)-2-C-methyl-D-erythritol => 2-Phospho-4-(cytidine 5'-diphospho)-2-C-methyl-D-erythritol. 4-(Cytidine 5'-diphospho)-2-C-methyl-D-erythritol + ATP <=> 2-Phospho-4-(cytidine 5'-diphospho)-2-C-methyl-D-erythritol + ADP (R05634, EC 2.7.1.148). Catalysed by 4-diphosphocytidyl-2-C-methyl-D-erythritol kinase: E5225_13745.
5) 2-Phospho-4-(cytidine 5'-diphospho)-2-C-methyl-D-erythritol => 2-C-Methyl-D-erythritol 2,4-cyclodiphosphate. 2-Phospho-4-(cytidine 5'-diphospho)-2-C-methyl-D-erythritol <=> 2-C-Methyl-D-erythritol 2,4-cyclodiphosphate + CMP (R05637, EC 4.6.1.12). Catalysed by 2-C-methyl-D-erythritol 2,4-cyclodiphosphate synthase: E5225_14545.
6) 2-C-Methyl-D-erythritol 2,4-cyclodiphosphate => 1-Hydroxy-2-methyl-2-butenyl 4-diphosphate. 2-C-Methyl-D-erythritol 2,4-cyclodiphosphate + 2 Reduced ferredoxin <=> 1-Hydroxy-2-methyl-2-butenyl 4-diphosphate + H2O + 2 Oxidized ferredoxin (R08689, EC 1.17.7.1). Catalysed by (E)-4-hydroxy-3-methylbut-2-enyl-diphosphate synthase: ispG (E5225_10700). Alternatively: 1-Hydroxy-2-methyl-2-butenyl 4-diphosphate + H2O + Oxidized flavodoxin <=> 2-C-Methyl-D-erythritol 2,4-cyclodiphosphate + Reduced flavodoxin (R10859, EC 1.17.7.3). Catalysed by (E)-4-hydroxy-3-methylbut-2-enyl-diphosphate synthase: ispG.
7) 1-Hydroxy-2-methyl-2-butenyl 4-diphosphate => Isopentenyl diphosphate. 1-Hydroxy-2-methyl-2-butenyl 4-diphosphate + 2 Reduced ferredoxin + 2 H+ <=> Isopentenyl diphosphate + 2 Oxidized ferredoxin + H2O (R05884, EC 1.17.7.4). Catalysed by 4-hydroxy-3-methylbut-2-en-1-yl diphosphate reductase: E5225_13160.
8) Isopentenyl diphosphate <=> Dimethylallyl diphosphate (R01123, EC 5.3.3.2). Catalysed by isopentenyl-diphosphate Delta-isomerase: E5225_02125.

[Reaction sequence 2]
1) Dimethylallyl diphosphate + Isopentenyl diphosphate => Geranyl diphosphate. Dimethylallyl diphosphate + Isopentenyl diphosphate <=> Diphosphate + Geranyl diphosphate (R01658, EC 2.5.1.1). Catalysed by geranylgeranyl diphosphate synthase, type I: E5225_02935, E5225_07450.
2) Geranyl diphosphate + Isopentenyl diphosphate => trans,trans-Farnesyl diphosphate. Geranyl diphosphate + Isopentenyl diphosphate <=> Diphosphate + trans,trans-Farnesyl diphosphate (R02003, EC 2.5.1.10). Catalysed by geranylgeranyl diphosphate synthase, type I: E5225_02935, E5225_07450.
3) trans,trans-Farnesyl diphosphate + Isopentenyl diphosphate => Geranylgeranyl diphosphate. trans,trans-Farnesyl diphosphate + Isopentenyl diphosphate <=> Diphosphate + Geranylgeranyl diphosphate (R02061, EC 2.5.1.29). Catalysed by geranylgeranyl diphosphate synthase, type I: E5225_02935, E5225_07450.

[Further reactions]
  Acetyl-CoA <=> Acetoacetyl-CoA. 2 Acetyl-CoA <=> CoA + Acetoacetyl-CoA (R00238, EC 2.3.1.9). Catalysed by acetyl-CoA C-acetyltransferase: E5225_02790.
  Geranyl diphosphate + Isopentenyl diphosphate => 2-cis,6-trans-Farnesyl diphosphate. Geranyl diphosphate + Isopentenyl diphosphate <=> 2-cis,6-trans-Farnesyl diphosphate + Diphosphate (R08528, EC 2.5.1.68). Catalysed by short-chain Z-isoprenyl diphosphate synthase: E5225_13245.
  1-Hydroxy-2-methyl-2-butenyl 4-diphosphate => Dimethylallyl diphosphate. Dimethylallyl diphosphate + 2 Oxidized ferredoxin + H2O <=> 1-Hydroxy-2-methyl-2-butenyl 4-diphosphate + 2 Reduced ferredoxin + 2 H+ (R08210, EC 1.17.7.4). Catalysed by 4-hydroxy-3-methylbut-2-en-1-yl diphosphate reductase: E5225_13160.
  trans,trans-Farnesyl diphosphate => di-trans,poly-cis-Undecaprenyl diphosphate. trans,trans-Farnesyl diphosphate + 8 Isopentenyl diphosphate <=> di-trans,poly-cis-Undecaprenyl diphosphate + 8 Diphosphate (R06447, EC 2.5.1.31). Catalysed by undecaprenyl diphosphate synthase: E5225_06525.

Name of this pathway: Terpenoid backbone biosynthesis - Cellulomonas shaoxiangyii
KEGG pathway celz00900
Class: Metabolism > Metabolism of terpenoids and polyketides

[Modules complete in this genome]
  C10-C20 isoprenoid biosynthesis, bacteria (M00364)
  C10-C20 isoprenoid biosynthesis, archaea (M00365)
  C5 isoprenoid biosynthesis, non-mevalonate pathway (M00096)
